# Base excision repair - Sorghum bicolor (sorghum)
KEGG pathway sbi03410
Organism: Sorghum bicolor (sorghum) (Eukaryotes > Plants > Monocots > Grass family)
Projected from a reference pathway through KEGG orthologs, so not all of it need apply to this organism.
Class: Genetic Information Processing > Replication and repair

## Genes
  8064259: N-glycosylase/DNA lyase OGG1 [K03660; EC 3.2.2.-, 4.2.99.18]
  8065700: putative DNA glycosylase At3g47830 [K10773; EC 3.2.2.-, 4.2.99.18]
  8066977: endonuclease III homolog 1, chloroplastic isoform X8 [K10773; EC 3.2.2.-, 4.2.99.18]
  110436167: uracil-DNA glycosylase, mitochondrial [K03648; EC 3.2.2.27]
  8084199: adenine DNA glycosylase [K03575; EC 3.2.2.31]
  8081924: DNA-3-methyladenine glycosylase [K03652; EC 3.2.2.21]
  8075544: polynucleotide 3'-phosphatase ZDP isoform X1 [K08073; EC 3.1.3.32, 2.7.1.78]
  8085967: polynucleotide 3'-phosphatase ZDP [K08073; EC 3.1.3.32, 2.7.1.78]
  8080148: tyrosyl-DNA phosphodiesterase 1 isoform X1 [K10862; EC 3.1.4.-]
  8057897: DNA polymerase lambda [K03512; EC 2.7.7.7, 4.2.99.-]
  8057336: poly [ADP-ribose] polymerase 1 [K24070; EC 2.4.2.30]
  8075333: poly [ADP-ribose] polymerase 2 isoform X2 [K28005; EC 2.4.2.30]
  8075336: poly [ADP-ribose] polymerase 2 [K28005; EC 2.4.2.30]
  110434453: poly [ADP-ribose] polymerase 3 [K10798; EC 2.4.2.-]
  8080160: poly(ADP-ribose) glycohydrolase 1 [K07759; EC 3.2.1.143]
  8084030: transcription factor bHLH140 [K10863; EC 3.6.1.70, 3.6.1.71, 3.6.1.72]
  8070726: DNA-repair protein XRCC1 [K10803]
  8072800: DNA polymerase delta catalytic subunit [K02327; EC 2.7.7.7]
  8074668: DNA polymerase delta catalytic subunit [K02327; EC 2.7.7.7]
  8061443: DNA polymerase delta small subunit isoform X1 [K02328]
  8080502: uncharacterized protein LOC8080502 [K03504]
  8054860: DNA polymerase delta subunit 4 [K03505]
  8069649: uncharacterized protein LOC8069649 [K03505]
  8056089: DNA polymerase epsilon catalytic subunit A [K02324; EC 2.7.7.7]
  8083517: DNA polymerase epsilon subunit B [K02325; EC 2.7.7.7]
  8062546: DNA polymerase epsilon subunit 3 [K02326; EC 2.7.7.7]
  8054479: proliferating cell nuclear antigen [K04802]
  8056408: proliferating cell nuclear antigen [K04802]
  8077194: proliferating cell nuclear antigen isoform X1 [K04802]
  8054977: replication factor C subunit 1 [K10754]
  8071946: replication factor C subunit 1 isoform X1 [K10754]
  8057601: replication factor C subunit 4 [K10755]
  8059801: replication factor C subunit 2 [K10755]
  8076299: replication factor C subunit 2 [K10755]
  110432211: replication factor C subunit 5-like [K10756]
  110434126: replication factor C subunit 5 [K10756]
  8078394: replication factor C subunit 3 [K10756]
  8061074: flap endonuclease 1-A [K04799; EC 3.1.-.-]
  8080210: flap endonuclease 1-B isoform X1 [K04799; EC 3.1.-.-]
  8067120: DNA ligase 1 [K10747; EC 6.5.1.1, 6.5.1.6, 6.5.1.7]
  110437057: formamidopyrimidine-DNA glycosylase-like isoform X1 [K10563; EC 3.2.2.23, 4.2.99.18]
  8058397: formamidopyrimidine-DNA glycosylase isoform X1 [K10563; EC 3.2.2.23, 4.2.99.18]
  8063616: probable DNA-3-methyladenine glycosylase 2 [K01247; EC 3.2.2.21]
  8083805: uncharacterized protein LOC8083805 [K01247; EC 3.2.2.21]
  8055246: uncharacterized protein LOC8055246 [K01246; EC 3.2.2.20]
  8055370: uncharacterized protein LOC8055370 [K01246; EC 3.2.2.20]
  8058425: uncharacterized protein LOC8058425 [K01246; EC 3.2.2.20]
  8075892: uncharacterized protein LOC8075892 [K01246; EC 3.2.2.20]
  8055254: DNA-(apurinic or apyrimidinic site) lyase, chloroplastic [K01142; EC 3.1.11.2]
  8068448: DNA polymerase I A, chloroplastic [K02335; EC 2.7.7.7]
  8080898: DNA polymerase I A, chloroplastic [K02335; EC 2.7.7.7]
